Organism: Pan troglodytes. Proteins placed by automatic annotation (unreviewed entries).

Member: leukotriene-A4 hydrolase (EC 3.3.2.6). Genes: G2HIZ0, LTA4H (H2Q6N3)
  leukotriene A4 + H2O = leukotriene B4 [RHEA:22324]
Other members. Genes: LTA4H (K7CY05)

Pathway: leukotriene B4 biosynthesis (lipid metabolism) in Pan troglodytes.
